OB01G16060 targets
Oryza brachyantha, PlantRegMap

Method: promoter scan with the factor's binding motif, no further support

Genes with the motif in their promoter (837):
OB03G25110, OB02G15990, OB01G22880, OB03G13680, EPlOBRG00000000069, EPlOBRG00000000302, OB10G24410, OB01G13810, OB07G18080, OB08G20270, OB06G33510, OB03G34710, OB08G15680, OB02G11220, OB08G26900, OB10G15590, OB02G29210, OB06G17450, OB11G15680, OB05G30560, OB07G33020, OB06G26890, OB01G10190, OB10G11410, EPlOBRG00000001504,
OB01G17770, OB03G26190, OB06G25530, OB04G17290, OB02G34670, OB05G27680, EPlOBRG00000000086, OB07G28470, EPlOBRG00000000344, OB0037G10350, OB12G15790, OB09G16220, OB08G27040, OB09G10460, OB03G29050, OB11G22840, OB04G28230, OB11G20470, OB02G30630, OB01G34150, OB04G19390, EPlOBRG00000001303, OB12G11550, OB12G12390, OB01G14010,
OB03G17040, OB02G29880, OB11G15640, EPlOBRG00000000345, OB02G28440, OB07G23710, OB07G16580, OB12G11130, OB02G38900, OB10G13550, OB02G10880, OB01G47470, OB10G18570, OB02G44670, EPlOBRG00000000250, OB12G13690, OB0095G10020, OB04G27200, OB04G31470, OB04G13000, OB01G23740, OB01G50750, OB03G32190, OB11G24510, OB02G41630,
OB07G15640, OB01G50000, OB09G10240, OB03G46060, OB12G12280, OB09G15610, OB04G11800, OB04G17640, OB07G20210, OB03G36000, OB08G18860, OB04G12050, EPlOBRG00000000458, OB10G11760, OB03G44180, OB02G34500, OB01G32760, EPlOBRG00000001972, OB05G12860, OB10G27110, OB06G13840, OB10G12830, OB08G20410, OB06G28830, OB02G11330,
OB04G35650, OB02G34550, OB03G44890, OB10G23640, OB07G29790, OB02G26960, OB02G25140, OB04G17380, OB12G14960, OB04G20770, OB02G14850, EPlOBRG00000000311, OB12G23710, OB05G20380, OB09G10300, OB11G24350, OB03G43050, OB05G21880, OB05G27590, OB02G20970, OB06G29430, OB12G19870, OB10G12640, OB05G30640, OB07G11790,
OB12G15880, OB02G44540, EPlOBRG00000001454, EPlOBRG00000001841, OB07G10760, OB03G12710, OB02G16300, OB12G16240, OB02G33950, OB03G11880, OB12G17660, OB06G22440, OB07G30270, OB06G34260, OB06G31960, OB09G18080, OB12G18320, OB02G44190, OB04G33970, OB12G18290, RBCS, OB11G27180, EPlOBRG00000000078, OB06G33500, OB08G30580,
OB06G29560, OB02G29820, OB08G11040, OB11G14240, OB11G19070, OB05G11170, EPlOBRG00000001251, OB08G21240, OB06G30340, OB04G18400, OB03G24780, OB11G18580, OB0119G10050, OB01G16090, OB02G36480, OB02G16900, OB01G17840, OB05G35630, EPlOBRG00000000291, OB01G21290, OB07G31480, OB09G10200, OB07G11040, OB03G21970, EPlOBRG00000000246,
EPlOBRG00000000547, EPlOBRG00000000626, OB02G41820, OB05G23460, OB01G16840, OB05G11670, OB02G30920, OB09G20820, EPlOBRG00000000165, OB06G30010, OB12G14540, OB08G14460, OB03G36290, OB11G21120, OB12G15180, OB02G20230, OB03G41670, EPlOBRG00000001046, OB05G34310, EPlOBRG00000001250, EPlOBRG00000000285, OB09G23650, OB06G12500, OB10G19590, OB01G28620,
OB12G22000, OB10G18400, EPlOBRG00000001466, OB02G37530, OB07G32880, OB04G17280, OB06G27330, OB0097G10110, OB11G13120, OB08G21550, OB01G42580, OB02G34110, OB03G38010, OB02G36000, OB06G24800, OB02G30620, OB01G28210, OB12G18360, OB09G22550, OB03G42000, OB03G40630, OB05G32650, OB01G30090, OB06G17200, OB09G16670,
EPlOBRG00000001849, OB06G23960, OB01G20890, OB01G30690, OB03G41380, OB05G16060, EPlOBRG00000001379, OB03G45030, OB12G25340, OB01G16330, OB08G23210, OB01G30890, OB08G11400, OB02G26340, OB02G33680, OB01G18790, OB02G34590, OB02G43710, OB04G36970, OB02G29120, OB02G31820, OB03G24360, EPlOBRG00000001648, OB03G21700, OB03G43580,
OB03G16250, OB08G12050, OB07G29970, OB12G24980, OB01G35770, OB07G23660, OB09G17940, EPlOBRG00000000326, OB02G17430, OB04G23180, OB03G38370, OB11G23710, OB06G34700, OB09G12800, OB01G25320, OB02G43040, OB04G15350, OB0075G10020, OB01G39490, OB01G39470, EPlOBRG00000000580, EPlOBRG00000001738, OB03G44170, OB11G16850, OB09G19200,
OB06G17210, OB01G11450, OB07G25490, OB0044G10210, OB08G22390, OB05G35580, OB03G38520, OB12G17060, OB02G43590, OB02G23520, OB01G54130, OB10G19190, OB03G32470, OB12G16030, OB01G18710, OB11G20330, OB09G12400, OB02G22800, EPlOBRG00000000708, OB08G26040, OB08G28550, OB02G23190, OB05G31180, OB01G26250, OB10G11680,
OB05G23330, OB02G37240, EPlOBRG00000000125, EPlOBRG00000001416, OB01G20710, OB02G21520, EPlOBRG00000001327, OB04G37820, OB10G12390, OB02G20220, OB07G18830, OB03G45770, OB02G38220, OB08G19760, OB10G10410, OB06G17500, OB11G12700, EPlOBRG00000000374, OB01G15390, OB03G30870, OB12G20760, OB06G29900, EPlOBRG00000000117, OB11G25330, OB06G14320,
OB03G47980, OB01G25650, OB10G14660, OB03G39660, OB05G14350, OB04G20540, OB04G33820, OB04G15560, OB03G46820, EPlOBRG00000000508, OB04G20940, OB12G12870, OB04G12770, OB01G35200, OB07G13040, OB05G21000, OB01G24230, OB10G15090, OB01G16980, OB05G16850, OB12G13480, EPlOBRG00000001672, OB04G19930, OB04G18800, EPlOBRG00000000175,
OB08G17350, OB03G16670, OB10G25810, OB07G11500, OB10G10870, OB09G22360, OB01G20020, OB06G19370, OB03G37880, EPlOBRG00000001618, OB10G18870, OB12G23760, OB12G15410, OB05G30410, OB03G47810, OB09G25030, OB07G22620, EPlOBRG00000000907, OB0037G10270, OB09G20570, OB10G10880, OB02G19210, OB06G15240, OB0294G10010, OB07G19760,
OB06G12140, OB01G35190, OB09G15840, OB02G28270, EPlOBRG00000001954, OB03G48610, OB06G15080, OB06G19250, OB09G10030, OB07G32690, OB01G36430, OB05G22230, OB11G24100, OB04G11010, OB04G36880, OB10G11000, OB02G45060, OB06G21770, OB09G16770, EPlOBRG00000000930, OB12G19350, OB12G21500, OB11G14290, OB07G28510, OB07G30120,
OB05G28990, OB02G21500, OB04G34620, OB12G12760, OB12G17000, OB08G15160, OB05G20410, EPlOBRG00000001386, OB01G41550, OB03G28220, OB02G27120, OB06G19880, OB10G16280, OB08G20220, OB05G19140, OB10G21890, OB03G41370, OB06G26270, OB03G28650, OB01G14730, OB02G30820, OB03G12690, OB12G10040, OB11G11360, OB07G22770,
OB07G27000, OB07G30550, OB01G19480, OB06G24520, OB0093G10060, OB04G34300, OB07G13770, OB03G32550, OB07G13340, OB03G26670, OB07G15050, OB01G35020, OB06G17440, OB07G12580, EPlOBRG00000000297, OB03G10200, OB12G17030, OB03G30270, OB03G30500, OB03G14340, OB01G39130, OB04G24050, OB05G16520, EPlOBRG00000002073, OB03G34820,
OB03G47240, OB07G22330, OB05G10890, OB02G32490, OB09G21750, OB0272G10010, EPlOBRG00000000197, OB06G23780, OB08G20280, OB02G43300, EPlOBRG00000000525, OB03G44270, EPlOBRG00000001222, OB03G46110, OB08G29070, OB05G10680, OB06G14500, OB12G15420, OB12G16070, OB07G24810, OB06G20170, EPlOBRG00000001191, OB06G34460, OB10G26180, OB03G43010,
OB10G17740, OB02G12450, OB06G23460, OB12G19790, OB02G19040, OB07G22010, OB02G10630, OB03G34490, OB11G15220, EPlOBRG00000000270, OB12G21680, OB10G17850, OB06G30270, OB08G19160, OB02G15950, OB11G27540, OB06G19610, OB07G20870, OB02G19780, EPlOBRG00000000691, OB04G27890, OB01G25370, EPlOBRG00000001509, OB03G43250, OB06G13660,
EPlOBRG00000001886, OB0039G10070, OB01G24920, OB12G23520, OB10G13610, OB04G29820, OB08G20200, OB05G11020, EPlOBRG00000000571, EPlOBRG00000000901, OB05G35310, EPlOBRG00000000982, OB10G18580, OB11G19100, OB10G10850, OB01G33340, OB12G13910, EPlOBRG00000000229, OB11G12270, OB07G23720, OB12G11860, OB07G29400, OB02G18970, OB09G13780, OB02G21790,
OB01G55090, OB01G22280, OB02G13240, OB01G12280, EPlOBRG00000001832, OB09G25180, OB03G37260, OB12G18630, OB02G19150, OB02G24170, OB06G22540, OB02G19950, OB02G40860, OB09G25820, OB12G19940, OB09G13690, EPlOBRG00000000369, OB06G10790, OB05G23410, OB10G26500, OB11G22500, OB05G21760, OB06G10900, OB04G23140, OB11G23630,
OB10G14340, OB01G34020, OB10G10540, OB08G21950, OB09G26330, OB06G16290, OB12G16840, OB07G28270, OB01G15550, OB11G21740, OB09G25940, EPlOBRG00000000855, OB12G22070, OB05G22490, OB03G23450, OB01G20000, EPlOBRG00000001725, OB12G16360, OB08G16430, OB01G19550, OB04G13940, EPlOBRG00000001099, OB01G34930, EPlOBRG00000001361, OB0086G10020,
OB11G24530, OB04G12930, OB03G27460, OB12G16200, OB06G28360, OB06G12510, OB02G31770, OB05G27640, OB11G11270, OB08G22370, OB01G45660, EPlOBRG00000001991, EPlOBRG00000000903, EPlOBRG00000001088, OB08G15870, OB03G26970, EPlOBRG00000000864, OB06G22500, OB04G12580, OB06G19280, OB11G27630, OB06G19870, OB06G11470, OB02G15410, OB09G17860,
EPlOBRG00000001642, OB05G27140, OB12G24690, OB10G15250, EPlOBRG00000000941, OB01G40790, OB02G15390, OB05G15710, OB01G14140, OB08G15320, OB06G30120, OB02G14650, OB03G46170, OB08G15690, OB10G23650, OB12G16190, OB02G44070, OB10G15020, OB01G22410, OB05G16830, OB01G17710, OB06G28940, OB10G15120, OB12G21720, OB04G32450,
OB06G10930, OB12G16300, OB01G26660, OB12G22540, OB04G36270, OB04G31820, OB05G13300, OB05G13280, OB03G32080, OB04G11850, OB02G41830, OB04G23150, OB12G19340, OB05G10800, OB01G12600, OB02G34880, OB11G23660, EPlOBRG00000001615, OB01G24870, OB08G13930, OB02G26250, OB04G29840, OB11G19000, OB07G12900, OB01G42340,
OB12G13460, EPlOBRG00000001276, OB02G28750, EPlOBRG00000000118, OB03G17740, OB03G20770, OB01G16180, OB04G26140, OB01G50510, OB02G19970, OB08G11810, OB01G28310, OB03G36720, OB02G23230, OB11G17850, EPlOBRG00000001973, OB01G34660, OB05G31600, EPlOBRG00000000705, OB03G48520, OB06G19710, OB09G24350, OB01G38560, OB09G14590, OB08G22130,
OB01G10630, OB01G46180, OB10G15400, OB02G17920, OB04G28300, OB05G27390, OB0037G10330, OB11G24380, OB10G26410, OB01G18780, OB05G35660, OB01G22790, OB01G23270, OB12G14100, OB02G24730, OB04G25550, OB03G22070, OB06G12560, OB02G21240, EPlOBRG00000000395, OB07G29310, EPlOBRG00000000163, OB10G13340, OB09G17930, OB12G16280,
OB03G14970, OB06G21270, OB10G17010, OB05G32440, OB12G20120, OB07G10530, OB07G19530, OB04G14520, EPlOBRG00000000450, OB04G25480, OB01G13400, OB02G12090, OB03G21470, OB09G14280, OB07G25590, OB09G14540, OB06G25920, OB07G27440, OB08G21730, OB09G26560, OB03G46260, OB0044G10240, OB10G25260, OB09G20460, OB08G11050,
OB04G14900, OB03G45630, OB08G27840, OB02G27100, OB10G24580, OB06G25870, EPlOBRG00000001711, OB11G21110, EPlOBRG00000001109, OB08G26200, OB02G20630, OB01G23110, OB01G18230, OB05G11630, OB09G23120, OB10G17980, OB12G13070, OB07G10420, OB09G25970, OB01G34460, OB02G16670, OB11G11240, OB11G14060, OB12G15030, OB09G16480,
OB08G12000, OB09G13390, OB12G24800, OB04G26850, OB05G15490, EPlOBRG00000000402, OB12G23290, OB12G11530, OB03G31440, OB04G27430, OB10G12980, OB05G10210, EPlOBRG00000001583, OB04G22960, OB02G19050, OB03G37970, OB04G31410, OB08G27410, OB05G24630, OB01G48410, OB09G11400, EPlOBRG00000000300, OB07G23390, OB02G24160, OB02G31010,
OB01G32430, OB11G12530, OB02G26060, OB11G27950, EPlOBRG00000001287, OB05G19270, OB08G18770, OB07G26980, OB12G25410, OB03G21670, OB09G21760, OB03G11090, OB06G34530, OB07G23480, OB04G34280, OB04G12760, OB11G12240, EPlOBRG00000000849, EPlOBRG00000000186, OB11G21290, OB02G33350, OB01G37550, OB10G13960, OB06G29450, OB08G22120,
OB08G20930, OB09G26500, OB06G24740, EPlOBRG00000000504, OB03G10720, OB07G27420, OB06G14300, OB06G16280, OB03G13770, OB02G12750, OB02G25720, OB06G12680, EPlOBRG00000001720, OB06G23490, OB08G22700, OB02G44970, OB01G37870, OB11G12940, OB12G16290, OB11G16620, OB04G33720, OB10G12110, OB07G23830, OB06G24580, OB04G36390,
OB02G29890, EPlOBRG00000000624, OB02G42740, OB02G33690, OB01G18100, OB09G18720, OB09G12610, OB02G20130, OB03G44190, OB03G29310, OB05G13860, OB01G38070
